Urea cycle in Halobaculum saliterrae

Class: Nitrogen metabolism. Proteins placed by automatic annotation (unreviewed entries).

Sub-pathway: L-ornithine and urea from L-arginine
Step 1 of 1: arginase (EC 3.5.3.1). Genes: rocF (GRX01_06380, A0A6B0SR22)
  L-arginine + H2O = urea + L-ornithine [RHEA:20569]
